# Methane metabolism - Alternaria alternata
KEGG pathway aalt00680
Organism: Alternaria alternata (Eukaryotes > Fungi > Ascomycetes > Dothideomycetes)
Projected from a reference pathway through KEGG orthologs, so not all of it need apply to this organism.
Class: Metabolism > Energy metabolism

## Formaldehyde assimilation, xylulose monophosphate pathway (module M00344, complete in this genome)
Step 1: Formaldehyde => Glycerone. D-Xylulose 5-phosphate + Formaldehyde <=> D-Glyceraldehyde 3-phosphate + Glycerone (R01440, EC 2.2.1.3). Catalysed by dihydroxyacetone synthase: CC77DRAFT_1033210, CC77DRAFT_924107.
Step 2: Glycerone => Glycerone phosphate. ATP + Glycerone <=> ADP + Glycerone phosphate (R01011, EC 2.7.1.29). Catalysed by triose/dihydroxyacetone kinase / FAD-AMP lyase (cyclizing): CC77DRAFT_1022806, CC77DRAFT_929939.
Step 3: Glycerone phosphate <=> D-Fructose 1,6-bisphosphate. D-Fructose 1,6-bisphosphate <=> Glycerone phosphate + D-Glyceraldehyde 3-phosphate (R01068, EC 4.1.2.13). Catalysed by fructose-bisphosphate aldolase, class II: CC77DRAFT_1017137, CC77DRAFT_436050, CC77DRAFT_563310.
Step 4: D-Fructose 1,6-bisphosphate => D-Fructose 6-phosphate. D-Fructose 1,6-bisphosphate + H2O <=> D-Fructose 6-phosphate + Orthophosphate (R00762, EC 3.1.3.11). Catalysed by fructose-1,6-bisphosphatase I: CC77DRAFT_1050261.

## Serine biosynthesis, glycerate-3P => serine (module M00020, complete in this genome)
Step 1: 3-Phospho-D-glycerate => 3-Phosphonooxypyruvate. 3-Phospho-D-glycerate + NAD+ <=> 3-Phosphonooxypyruvate + NADH + H+ (R01513, EC 1.1.1.95). Catalysed by D-3-phosphoglycerate dehydrogenase / 2-oxoglutarate reductase: CC77DRAFT_1050807, CC77DRAFT_599756.
Step 2: 3-Phosphonooxypyruvate => O-Phospho-L-serine. O-Phospho-L-serine + 2-Oxoglutarate <=> 3-Phosphonooxypyruvate + L-Glutamate (R04173, EC 2.6.1.52). Catalysed by phosphoserine aminotransferase: CC77DRAFT_1033394.
Step 3: O-Phospho-L-serine => L-Serine. O-Phospho-L-serine + H2O <=> L-Serine + Orthophosphate (R00582, EC 3.1.3.3). Catalysed by phosphoserine phosphatase: CC77DRAFT_680029.

## Further reactions
Glycine => L-Serine. 5,10-Methylenetetrahydrofolate + Glycine + H2O <=> Tetrahydrofolate + L-Serine (R00945, EC 2.1.2.1). Catalysed by glycine hydroxymethyltransferase: CC77DRAFT_1038205, CC77DRAFT_996946.
L-Serine => Hydroxypyruvate. L-Serine + Glyoxylate <=> Hydroxypyruvate + Glycine (R00588, EC 2.6.1.45). Catalysed by alanine-glyoxylate transaminase / serine-glyoxylate transaminase / serine-pyruvate transaminase: CC77DRAFT_930424.
2-Phospho-D-glycerate <=> Phosphoenolpyruvate. 2-Phospho-D-glycerate <=> Phosphoenolpyruvate + H2O (R00658, EC 4.2.1.11). Catalysed by enolase 1/2/3: CC77DRAFT_949988.
Acetate <=> Acetyl phosphate. ATP + Acetate <=> ADP + Acetyl phosphate (R00315, EC 2.7.2.1). Catalysed by acetate kinase: CC77DRAFT_1015460.
Acetate <=> Acetyl-CoA. ATP + Acetate + CoA <=> AMP + Diphosphate + Acetyl-CoA (R00235, EC 6.2.1.1). Catalysed by acetyl-CoA synthetase: CC77DRAFT_331045.
D-Fructose 6-phosphate => D-Fructose 1,6-bisphosphate. ATP + D-Fructose 6-phosphate <=> ADP + D-Fructose 1,6-bisphosphate (R00756, EC 2.7.1.11). Catalysed by 6-phosphofructokinase 1: CC77DRAFT_1029009.
L-Serine => 5,10-Methylenetetrahydromethanopterin. L-Serine + 5,6,7,8-Tetrahydromethanopterin <=> 5,10-Methylenetetrahydromethanopterin + Glycine + H2O (R09099, EC 2.1.2.1). Catalysed by glycine hydroxymethyltransferase: CC77DRAFT_1038205, CC77DRAFT_996946.
2-Phospho-D-glycerate <=> 3-Phospho-D-glycerate (R01518, EC 5.4.2.12). Catalysed by 2,3-bisphosphoglycerate-independent phosphoglycerate mutase: CC77DRAFT_1037772.
Formate => CO2. Formate + NAD+ <=> H+ + CO2 + NADH (R00519, EC 1.17.1.9). Catalysed by formate dehydrogenase: CC77DRAFT_1022959.
Formaldehyde <=> S-(Hydroxymethyl)glutathione. Glutathione + Formaldehyde <=> S-(Hydroxymethyl)glutathione (R06982, EC 4.4.1.22). Catalysed by S-(hydroxymethyl)glutathione synthase: CC77DRAFT_1024765.
S-(Hydroxymethyl)glutathione => S-Formylglutathione. S-(Hydroxymethyl)glutathione + NAD+ <=> S-Formylglutathione + NADH + H+ (R06983, EC 1.1.1.284). Catalysed by S-(hydroxymethyl)glutathione dehydrogenase / alcohol dehydrogenase: CC77DRAFT_1023456.
S-Formylglutathione => Formate. S-Formylglutathione + H2O <=> Formate + Glutathione (R00527, EC 3.1.2.12). Catalysed by S-formylglutathione hydrolase: CC77DRAFT_1003962.
Methanol => Formaldehyde. Methanol + Oxygen <=> Formaldehyde + Hydrogen peroxide (R00608, EC 1.1.3.13). Catalysed by alcohol oxidase: CC77DRAFT_928434, CC77DRAFT_947839.

## Modules complete in this genome
Serine biosynthesis, glycerate-3P => serine (M00020)
Formaldehyde assimilation, xylulose monophosphate pathway (M00344)
